DNA replication in Ustilago trichophora

Class: Genetic information processing. Proteins placed by automatic annotation (unreviewed entries).

Member: ribonucleoside-diphosphate reductase (EC 1.17.4.1). Genes: UTRI_05419 (A0A5C3EIS4), UTRI_05419_B (A0A5C3EMM9)
  a 2'-deoxyribonucleoside 5'-diphosphate + [thioredoxin]-disulfide + H2O = a ribonucleoside 5'-diphosphate + [thioredoxin]-dithiol [RHEA:23252]
